One subsystem of AGORA2 Citrobacter freundii FDAARGOS 73, a genome-scale metabolic model of Citrobacter freundii FDAARGOS 73, version 2.01: 191 reactions and 34 genes (part 1 of 2).

reaction | equation | compartment | EC | gene rule | PMID
1,3-propanediol dehydrogenase, reversible | 3-Hydroxypropanal + H+ + NADH <-> Propane-1,3-diol + NAD+ | cytosol | 1.1.1.202 | Citrobacter_freundii_FDAARGOS_73__.RAST.CDS.5323 or Citrobacter_freundii_FDAARGOS_73__.RAST.CDS.3685 | -
14-methyl-hexa-decanoyl-ACP[acyl-carrier-protein] transferase | 14-methyl-hexa-decanoyl-ACP + CoA <-> acyl carrier protein + fa12coa,Anteiso-C17:0 CoA Anteisoheptadecanoyl-CoA | cytosol | 2.3.1.180 | Citrobacter_freundii_FDAARGOS_73__.RAST.CDS.1172 | -
2-methylbutanoyl-CoA[acyl-carrier-protein] transferase | 2-methylbutanoyl-CoA(4-) + acyl carrier protein <-> 2-methylbutanoyl-ACP,2-methylbutyryl-ACP + CoA | cytosol | 2.3.1.180 | Citrobacter_freundii_FDAARGOS_73__.RAST.CDS.1172 | -
12-methyl-tetra-decanoyl-ACP[acyl-carrier-protein] transferase | 12-methyl-tetra-decanoyl-ACP + CoA <-> acyl carrier protein + fa4coa,Anteiso-C15:0 CoA Anteisopentadecanoyl-CoA | cytosol | 2.3.1.180 | Citrobacter_freundii_FDAARGOS_73__.RAST.CDS.1172 | -
2-methylpropionyl-CoA[acyl-carrier-protein] transferase | acyl carrier protein + isobutyryl-CoA(4-) <-> 2-methylpropionyl-ACP,isobutyryl-ACP + CoA | cytosol | 2.3.1.180 | Citrobacter_freundii_FDAARGOS_73__.RAST.CDS.1172 | -
14-methyl-pentadecanoyl-ACP[acyl-carrier-protein] transferase | 14-methyl-pentadecanoyl-ACP + CoA <-> acyl carrier protein + fa6coa,Iso-C16:0 CoA Isohexadecanoyl-CoA | cytosol | 2.3.1.180 | Citrobacter_freundii_FDAARGOS_73__.RAST.CDS.1172 | -
15-methyl-hexa-decanoyl-ACP[acyl-carrier-protein] transferase | 15-methyl-hexa-decanoyl-ACP + CoA <-> acyl carrier protein + fa11coa, Iso-C17:0 CoA Isoheptadecanoyl-CoA | cytosol | 2.3.1.180 | Citrobacter_freundii_FDAARGOS_73__.RAST.CDS.1172 | -
13-methyl-tetra-decanoyl-ACP[acyl-carrier-protein] transferase | 13-methyl-tetra-decanoyl-ACP + CoA <-> acyl carrier protein + fa3coa,Iso-C15:0 CoA Isopentadecanoyl-CoA | cytosol | 2.3.1.180 | Citrobacter_freundii_FDAARGOS_73__.RAST.CDS.1172 | -
12-methyl-tridecanoyl-ACP[acyl-carrier-protein] transferase | 12-methyl-tridecanoyl-ACP + CoA <-> acyl carrier protein + fa1coa,Iso-C14:0 CoA Isotetradecanoyl-CoA | cytosol | 2.3.1.180 | Citrobacter_freundii_FDAARGOS_73__.RAST.CDS.1172 | -
3-methylbutanoyl-CoA[acyl-carrier-protein] transferase | acyl carrier protein + Isovaleryl-CoA <-> 3-methylbutanoyl-ACP,isovaleryl-ACP + CoA | cytosol | 2.3.1.180 | Citrobacter_freundii_FDAARGOS_73__.RAST.CDS.1172 | -
hexadecanoyl-ACP[acyl-carrier-protein] transferase | CoA + Palmitoyl-ACP (n-C16:0ACP) <-> acyl carrier protein + Palmitoyl-CoA (n-C16:0CoA) | cytosol | 2.3.1.180 | Citrobacter_freundii_FDAARGOS_73__.RAST.CDS.1172 | -
stearyl-ACP[acyl-carrier-protein] transferase | CoA + Octadecanoyl-ACP (n-C18:0ACP) <-> acyl carrier protein + Stearoyl-CoA (n-C18:0CoA) | cytosol | 2.3.1.180 | Citrobacter_freundii_FDAARGOS_73__.RAST.CDS.1172 | -
tetradecanoyl-ACP[acyl-carrier-protein] transferase | CoA + Myristoyl-ACP (n-C14:0ACP) <-> acyl carrier protein + Tetradecanoyl-CoA (n-C14:0CoA) | cytosol | 2.3.1.180 | Citrobacter_freundii_FDAARGOS_73__.RAST.CDS.1172 | -
myristoyl-1-acylglycerol-3-phosphate O-acyltransferase | 1-tetradecanoyl-sn-glycerol 3-phosphate + Tetradecanoyl-CoA (n-C14:0CoA) -> CoA + 1,2-ditetradecanoyl-sn-glycerol 3-phosphate | cytosol | 2.3.1.51 | Citrobacter_freundii_FDAARGOS_73__.RAST.CDS.3575 | -
CDP-diacylglycerol synthetase (n-C14:0) | CTP + H+ + 1,2-ditetradecanoyl-sn-glycerol 3-phosphate -> CDP-1,2-ditetradecanoylglycerol + Diphosphate | cytosol | 2.7.7.41 | Citrobacter_freundii_FDAARGOS_73__.RAST.CDS.270 | -
CDP-Diacylglycerol pyrophostatase (n-C14:0) | CDP-1,2-ditetradecanoylglycerol + H2O -> CMP + 2 H+ + 1,2-ditetradecanoyl-sn-glycerol 3-phosphate | cytosol | 3.6.1.26 | Citrobacter_freundii_FDAARGOS_73__.RAST.CDS.4488 | -
Phosphatidylglycerol synthase (n-C14:0) | CDP-1,2-ditetradecanoylglycerol + Glycerol 3-phosphate -> CMP + H+ + Phosphatidylglycerophosphate (ditetradecanoyl, n-C14:0) | cytosol | 2.7.8.5 | Citrobacter_freundii_FDAARGOS_73__.RAST.CDS.2199 | -
phosphatidylglycerol phosphate phosphatase (n-C14:0) | H2O + Phosphatidylglycerophosphate (ditetradecanoyl, n-C14:0) -> Phosphatidylglycerol (ditetradecanoyl, n-C14:0) + phosphate | cytosol | 3.1.3.27 | Citrobacter_freundii_FDAARGOS_73__.RAST.CDS.537 or Citrobacter_freundii_FDAARGOS_73__.RAST.CDS.1835 | -
myristoyl-cardiolipin synthase | 2 Phosphatidylglycerol (ditetradecanoyl, n-C14:0) <-> cardiolipin (tetratetradecanoyl, n-C14:0) + Glycerol | cytosol | 2.7.8.- | Citrobacter_freundii_FDAARGOS_73__.RAST.CDS.902 or Citrobacter_freundii_FDAARGOS_73__.RAST.CDS.377 or Citrobacter_freundii_FDAARGOS_73__.RAST.CDS.1868 | -
palmitoyl-cardiolipin synthase | 2 Phosphatidylglycerol (dihexadecanoyl, n-C16:0) <-> cardiolipin (tetrahexadecanoyl, n-C16:0) + Glycerol | cytosol | 2.7.8.- | Citrobacter_freundii_FDAARGOS_73__.RAST.CDS.1868 or Citrobacter_freundii_FDAARGOS_73__.RAST.CDS.377 or Citrobacter_freundii_FDAARGOS_73__.RAST.CDS.902 | -
stearoyl-cardiolipin synthase | 2 Phosphatidylglycerol (dioctadecanoyl, n-C18:0) <-> cardiolipin (tetraoctadecanoyl, n-C18:0) + Glycerol | cytosol | 2.7.8.- | Citrobacter_freundii_FDAARGOS_73__.RAST.CDS.902 or Citrobacter_freundii_FDAARGOS_73__.RAST.CDS.1868 or Citrobacter_freundii_FDAARGOS_73__.RAST.CDS.377 | -
anteisopentadecanoyl-cardiolipin synthase | 2 Phosphatidylglycerol (12-methyl-tetradecanoyl, anteiso-C15) <-> cardiolipin (12-methyl-tetradecanoyl, anteiso-C15) + Glycerol | cytosol | 2.7.8.- | Citrobacter_freundii_FDAARGOS_73__.RAST.CDS.1868 or Citrobacter_freundii_FDAARGOS_73__.RAST.CDS.377 or Citrobacter_freundii_FDAARGOS_73__.RAST.CDS.902 | -
anteisoheptadecanoyl-cardiolipin synthase | 2 Phosphatidylglycerol (14-methyl-hexadecanoyl, anteiso-C17) <-> cardiolipin (14-methyl-hexadecanoyl, anteiso-C17) + Glycerol | cytosol | 2.7.8.- | Citrobacter_freundii_FDAARGOS_73__.RAST.CDS.1868 or Citrobacter_freundii_FDAARGOS_73__.RAST.CDS.377 or Citrobacter_freundii_FDAARGOS_73__.RAST.CDS.902 | -
isotetradecanoyl-cardiolipin synthase | 2 Phosphatidylglycerol (12-methyltridecanoyl, iso-C14) <-> cardiolipin (12-methyl-tridecanoyl, iso-C14) + Glycerol | cytosol | 2.7.8.- | Citrobacter_freundii_FDAARGOS_73__.RAST.CDS.377 or Citrobacter_freundii_FDAARGOS_73__.RAST.CDS.1868 or Citrobacter_freundii_FDAARGOS_73__.RAST.CDS.902 | -
isopentadecanoyl-cardiolipin synthase | 2 Phosphatidylglycerol (13-methyltetradecanoyl, iso-C15) <-> cardiolipin (13-methyl-tetradecanoyl, iso-C15) + Glycerol | cytosol | 2.7.8.- | Citrobacter_freundii_FDAARGOS_73__.RAST.CDS.902 or Citrobacter_freundii_FDAARGOS_73__.RAST.CDS.377 or Citrobacter_freundii_FDAARGOS_73__.RAST.CDS.1868 | -
isohexadecanoyl-cardiolipin synthase | 2 Phosphatidylglycerol (14-methylpentadecanoyl, iso-C16) <-> cardiolipin (14-methyl-pentadecanoyl, iso-C16) + Glycerol | cytosol | 2.7.8.- | Citrobacter_freundii_FDAARGOS_73__.RAST.CDS.1868 or Citrobacter_freundii_FDAARGOS_73__.RAST.CDS.377 or Citrobacter_freundii_FDAARGOS_73__.RAST.CDS.902 | -
isoheptadecanoyl-cardiolipin synthase | 2 Phosphatidylglycerol (15-methyl-hexadecanoyl, iso-C17) <-> cardiolipin (15-methyl-hexadecanoyl, iso-C17) + Glycerol | cytosol | 2.7.8.- | Citrobacter_freundii_FDAARGOS_73__.RAST.CDS.902 or Citrobacter_freundii_FDAARGOS_73__.RAST.CDS.377 or Citrobacter_freundii_FDAARGOS_73__.RAST.CDS.1868 | -
Glycerol dehydrogenase | Glycerol + NAD+ -> glycerone + H+ + NADH | cytosol | 1.1.1.6 | Citrobacter_freundii_FDAARGOS_73__.RAST.CDS.3689 or Citrobacter_freundii_FDAARGOS_73__.RAST.CDS.5330 or Citrobacter_freundii_FDAARGOS_73__.RAST.CDS.5327 or Citrobacter_freundii_FDAARGOS_73__.RAST.CDS.4522 or Citrobacter_freundii_FDAARGOS_73__.RAST.CDS.719 | -
dihydroxyacetone kinase | ATP + glycerone -> ADP + Dihydroxyacetone phosphate + H+ | cytosol | 2.7.1.29 | Citrobacter_freundii_FDAARGOS_73__.RAST.CDS.3691 or Citrobacter_freundii_FDAARGOS_73__.RAST.CDS.5335 | -
Alkaline Phosphatase | Dihydroxyacetone phosphate + H2O -> glycerone + phosphate | cytosol | 3.1.3.1 | Citrobacter_freundii_FDAARGOS_73__.RAST.CDS.497 | -
Glycerol-3-Phosphate Dehydrogenase (NAD) | Glycerol 3-phosphate + NAD+ <-> Dihydroxyacetone phosphate + H+ + NADH | cytosol | 1.1.1.94 | Citrobacter_freundii_FDAARGOS_73__.RAST.CDS.4188 | -
Glycerol Kinase | ATP + Glycerol -> ADP + Glycerol 3-phosphate + H+ | cytosol | 2.7.1.30 | Citrobacter_freundii_FDAARGOS_73__.RAST.CDS.4497 | -
glycerol-3-phosphate acyltransferase (C12:0) | Dodecanoyl-ACP (n-C12:0ACP) + Glycerol 3-phosphate -> 1-acyl-sn-glycerol 3-phosphate(2-) + acyl carrier protein | cytosol | 2.3.1.15 | Citrobacter_freundii_FDAARGOS_73__.RAST.CDS.4630 or (Citrobacter_freundii_FDAARGOS_73__.RAST.CDS.1170 and Citrobacter_freundii_FDAARGOS_73__.RAST.CDS.3610) | -
1-tetradecanoyl-sn-glycerol 3-phosphate O-acyltransferase (n-C12:0) | 1-acyl-sn-glycerol 3-phosphate(2-) + Dodecanoyl-ACP (n-C12:0ACP) -> acyl carrier protein + 1,2-didodecanoyl-sn-glycerol 3-phosphate | cytosol | 2.3.1.51 | Citrobacter_freundii_FDAARGOS_73__.RAST.CDS.3575 | -
CDP-diacylglycerol synthetase (n-C12:0) | CTP + H+ + 1,2-didodecanoyl-sn-glycerol 3-phosphate -> CDP-1,2-didodecanoylglycerol + Diphosphate | cytosol | 2.7.7.41 | Citrobacter_freundii_FDAARGOS_73__.RAST.CDS.270 | -
CDP-Diacylglycerol pyrophostatase (n-C12:0) | CDP-1,2-didodecanoylglycerol + H2O -> CMP + 2 H+ + 1,2-didodecanoyl-sn-glycerol 3-phosphate | cytosol | 3.6.1.26 | Citrobacter_freundii_FDAARGOS_73__.RAST.CDS.4488 | -
Phosphatidylglycerol synthase (n-C12:0) | CDP-1,2-didodecanoylglycerol + Glycerol 3-phosphate -> CMP + H+ + Phosphatidylglycerophosphate (didodecanoyl, n-C12:0) | cytosol | 2.7.8.5 | Citrobacter_freundii_FDAARGOS_73__.RAST.CDS.2199 | -
phosphatidylglycerol phosphate phosphatase (n-C14:0) | H2O + Phosphatidylglycerophosphate (didodecanoyl, n-C12:0) -> Phosphatidylglycerol (didodecanoyl, n-C12:0) + phosphate | cytosol | 3.1.3.27 | Citrobacter_freundii_FDAARGOS_73__.RAST.CDS.537 or Citrobacter_freundii_FDAARGOS_73__.RAST.CDS.1835 | -
Phosphatidylserine syntase (n-C12:0) | CDP-1,2-didodecanoylglycerol + L-serine -> CMP + H+ + phosphatidylserine (didodecanoyl, n-C12:0) | cytosol | 2.7.8.8 | Citrobacter_freundii_FDAARGOS_73__.RAST.CDS.2861 | -
Phosphatidylserine decarboxylase (n-C12:0) | H+ + phosphatidylserine (didodecanoyl, n-C12:0) -> CO2 + phosphatidylethanolamine (didodecanoyl, n-C12:0) | cytosol | 4.1.1.65 | Citrobacter_freundii_FDAARGOS_73__.RAST.CDS.4751 | -
Lysophospholipase L1 (2-acylglycerophosphotidate, n-C12:0) | 1-acyl-sn-glycerol 3-phosphate(2-) + H2O -> laurate + Glycerol 3-phosphate + H+ | cytosol | 3.1.1.5 | Citrobacter_freundii_FDAARGOS_73__.RAST.CDS.4391 | -
glycerol-3-phosphate acyltransferase (C14:0) | Glycerol 3-phosphate + Myristoyl-ACP (n-C14:0ACP) -> 1-tetradecanoyl-sn-glycerol 3-phosphate + acyl carrier protein | cytosol | 2.3.1.15 | Citrobacter_freundii_FDAARGOS_73__.RAST.CDS.4630 or (Citrobacter_freundii_FDAARGOS_73__.RAST.CDS.3610 and Citrobacter_freundii_FDAARGOS_73__.RAST.CDS.1170) | -
1-tetradecanoyl-sn-glycerol 3-phosphate O-acyltransferase (n-C14:0) | 1-tetradecanoyl-sn-glycerol 3-phosphate + Myristoyl-ACP (n-C14:0ACP) -> acyl carrier protein + 1,2-ditetradecanoyl-sn-glycerol 3-phosphate | cytosol | 2.3.1.51 | Citrobacter_freundii_FDAARGOS_73__.RAST.CDS.3575 | -
Lysophospholipase L1 (2-acylglycerophosphotidate, n-C14:0) | 1-tetradecanoyl-sn-glycerol 3-phosphate + H2O -> Glycerol 3-phosphate + H+ + tetradecanoate (n-C14:0) | cytosol | 3.1.1.5 | Citrobacter_freundii_FDAARGOS_73__.RAST.CDS.4391 | -
glycerol-3-phosphate acyltransferase (C14:1) | Glycerol 3-phosphate + cis-tetradec-7-enoyl-[acyl-carrier protein] (n-C14:1) -> 1-tetradec-7-enoyl-sn-glycerol 3-phosphate + acyl carrier protein | cytosol | 2.3.1.15 | Citrobacter_freundii_FDAARGOS_73__.RAST.CDS.4630 or (Citrobacter_freundii_FDAARGOS_73__.RAST.CDS.3610 and Citrobacter_freundii_FDAARGOS_73__.RAST.CDS.1170) | -
1-tetradec-7-enoyl-sn-glycerol 3-phosphate O-acyltransferase (n-C14:1) | 1-tetradec-7-enoyl-sn-glycerol 3-phosphate + cis-tetradec-7-enoyl-[acyl-carrier protein] (n-C14:1) -> acyl carrier protein + 1,2-ditetradec-7-enoyl-sn-glycerol 3-phosphate | cytosol | 2.3.1.51 | Citrobacter_freundii_FDAARGOS_73__.RAST.CDS.3575 | -
CDP-diacylglycerol synthetase (n-C14:1) | CTP + H+ + 1,2-ditetradec-7-enoyl-sn-glycerol 3-phosphate -> CDP-1,2-ditetradec-7-enoylglycerol + Diphosphate | cytosol | 2.7.7.41 | Citrobacter_freundii_FDAARGOS_73__.RAST.CDS.270 | -
CDP-Diacylglycerol pyrophostatase (n-C14:1) | CDP-1,2-ditetradec-7-enoylglycerol + H2O -> CMP + 2 H+ + 1,2-ditetradec-7-enoyl-sn-glycerol 3-phosphate | cytosol | 3.6.1.26 | Citrobacter_freundii_FDAARGOS_73__.RAST.CDS.4488 | -
Phosphatidylglycerol synthase (n-C14:1) | CDP-1,2-ditetradec-7-enoylglycerol + Glycerol 3-phosphate -> CMP + H+ + Phosphatidylglycerophosphate (ditetradec-7-enoyl, n-C14:1) | cytosol | 2.7.8.5 | Citrobacter_freundii_FDAARGOS_73__.RAST.CDS.2199 | -
phosphatidylglycerol phosphate phosphatase (n-C14:1) | H2O + Phosphatidylglycerophosphate (ditetradec-7-enoyl, n-C14:1) -> Phosphatidylglycerol (ditetradec-7-enoyl, n-C14:1) + phosphate | cytosol | 3.1.3.27 | Citrobacter_freundii_FDAARGOS_73__.RAST.CDS.537 or Citrobacter_freundii_FDAARGOS_73__.RAST.CDS.1835 | -
Phosphatidylserine syntase (n-C14:1) | CDP-1,2-ditetradec-7-enoylglycerol + L-serine -> CMP + H+ + phosphatidylserine (ditetradec-7-enoyl, n-C14:1) | cytosol | 2.7.8.8 | Citrobacter_freundii_FDAARGOS_73__.RAST.CDS.2861 | -
Phosphatidylserine decarboxylase (n-C14:1) | H+ + phosphatidylserine (ditetradec-7-enoyl, n-C14:1) -> CO2 + phosphatidylethanolamine (ditetradec-7-enoyl, n-C14:1) | cytosol | 4.1.1.65 | Citrobacter_freundii_FDAARGOS_73__.RAST.CDS.4751 | -
Lysophospholipase L1 (2-acylglycerophosphotidate, n-C14:1) | 1-tetradec-7-enoyl-sn-glycerol 3-phosphate + H2O -> Glycerol 3-phosphate + H+ + tetradecenoate (n-C14:1) | cytosol | 3.1.1.5 | Citrobacter_freundii_FDAARGOS_73__.RAST.CDS.4391 | -
glycerol-3-phosphate acyltransferase (C16:0) | Glycerol 3-phosphate + Palmitoyl-ACP (n-C16:0ACP) -> 1-hexadecanoyl-sn-glycerol 3-phosphate + acyl carrier protein | cytosol | 2.3.1.15 | Citrobacter_freundii_FDAARGOS_73__.RAST.CDS.4630 or (Citrobacter_freundii_FDAARGOS_73__.RAST.CDS.1170 and Citrobacter_freundii_FDAARGOS_73__.RAST.CDS.3610) | -
palmitoyl-1-acylglycerol-3-phosphate O-acyltransferase | 1-hexadecanoyl-sn-glycerol 3-phosphate + Palmitoyl-CoA (n-C16:0CoA) -> CoA + 1,2-dihexadecanoyl-sn-glycerol 3-phosphate | cytosol | 2.3.1.51 | Citrobacter_freundii_FDAARGOS_73__.RAST.CDS.3575 | -
CDP-diacylglycerol synthetase (n-C16:0) | CTP + H+ + 1,2-dihexadecanoyl-sn-glycerol 3-phosphate -> CDP-1,2-dihexadecanoylglycerol + Diphosphate | cytosol | 2.7.7.41 | Citrobacter_freundii_FDAARGOS_73__.RAST.CDS.270 | -
CDP-Diacylglycerol pyrophostatase (n-C16:0) | CDP-1,2-dihexadecanoylglycerol + H2O -> CMP + 2 H+ + 1,2-dihexadecanoyl-sn-glycerol 3-phosphate | cytosol | 3.6.1.26 | Citrobacter_freundii_FDAARGOS_73__.RAST.CDS.4488 | -
Phosphatidylglycerol synthase (n-C16:0) | CDP-1,2-dihexadecanoylglycerol + Glycerol 3-phosphate -> CMP + H+ + Phosphatidylglycerophosphate (dihexadecanoyl, n-C16:0) | cytosol | 2.7.8.5 | Citrobacter_freundii_FDAARGOS_73__.RAST.CDS.2199 | -
phosphatidylglycerol phosphate phosphatase (n-C16:0) | H2O + Phosphatidylglycerophosphate (dihexadecanoyl, n-C16:0) -> Phosphatidylglycerol (dihexadecanoyl, n-C16:0) + phosphate | cytosol | 3.1.3.27 | Citrobacter_freundii_FDAARGOS_73__.RAST.CDS.537 or Citrobacter_freundii_FDAARGOS_73__.RAST.CDS.1835 | -
Phosphatidylserine syntase (n-C16:0) | CDP-1,2-dihexadecanoylglycerol + L-serine -> CMP + H+ + phosphatidylserine (dihexadecanoyl, n-C16:0) | cytosol | 2.7.8.8 | Citrobacter_freundii_FDAARGOS_73__.RAST.CDS.2861 | -
Phosphatidylserine decarboxylase (n-C16:0) | H+ + phosphatidylserine (dihexadecanoyl, n-C16:0) -> CO2 + phosphatidylethanolamine (dihexadecanoyl, n-C16:0) | cytosol | 4.1.1.65 | Citrobacter_freundii_FDAARGOS_73__.RAST.CDS.4751 | -
1-hexadecanoyl-sn-glycerol 3-phosphate O-acyltransferase (n-C16:0) | 1-hexadecanoyl-sn-glycerol 3-phosphate + Palmitoyl-ACP (n-C16:0ACP) -> acyl carrier protein + 1,2-dihexadecanoyl-sn-glycerol 3-phosphate | cytosol | 2.3.1.51 | Citrobacter_freundii_FDAARGOS_73__.RAST.CDS.3575 | -
Lysophospholipase L1 (2-acylglycerophosphotidate, n-C16:0) | 1-hexadecanoyl-sn-glycerol 3-phosphate + H2O -> Glycerol 3-phosphate + H+ + Hexadecanoate (n-C16:0) | cytosol | 3.1.1.5 | Citrobacter_freundii_FDAARGOS_73__.RAST.CDS.4391 | -
glycerol-3-phosphate acyltransferase (C16:1) | Glycerol 3-phosphate + cis-hexadec-9-enoyl-[acyl-carrier protein] (n-C16:1) -> 1-hexadec-9-enoyl-sn-glycerol 3-phosphate + acyl carrier protein | cytosol | 2.3.1.15 | Citrobacter_freundii_FDAARGOS_73__.RAST.CDS.4630 or (Citrobacter_freundii_FDAARGOS_73__.RAST.CDS.1170 and Citrobacter_freundii_FDAARGOS_73__.RAST.CDS.3610) | -
1-hexadec-7-enoyl-sn-glycerol 3-phosphate O-acyltransferase (n-C16:1) | 1-hexadec-9-enoyl-sn-glycerol 3-phosphate + cis-hexadec-9-enoyl-[acyl-carrier protein] (n-C16:1) -> acyl carrier protein + 1,2-dihexadec-9-enoyl-sn-glycerol 3-phosphate | cytosol | 2.3.1.51 | Citrobacter_freundii_FDAARGOS_73__.RAST.CDS.3575 | -
CDP-diacylglycerol synthetase (n-C16:1) | CTP + H+ + 1,2-dihexadec-9-enoyl-sn-glycerol 3-phosphate -> CDP-1,2-dihexadec-9-enoylglycerol + Diphosphate | cytosol | 2.7.7.41 | Citrobacter_freundii_FDAARGOS_73__.RAST.CDS.270 | -
CDP-Diacylglycerol pyrophostatase (n-C16:1) | CDP-1,2-dihexadec-9-enoylglycerol + H2O -> CMP + 2 H+ + 1,2-dihexadec-9-enoyl-sn-glycerol 3-phosphate | cytosol | 3.6.1.26 | Citrobacter_freundii_FDAARGOS_73__.RAST.CDS.4488 | -
Phosphatidylglycerol synthase (n-C16:1) | CDP-1,2-dihexadec-9-enoylglycerol + Glycerol 3-phosphate -> CMP + H+ + Phosphatidylglycerophosphate (dihexadec-9-enoyl, n-C16:1) | cytosol | 2.7.8.5 | Citrobacter_freundii_FDAARGOS_73__.RAST.CDS.2199 | -
phosphatidylglycerol phosphate phosphatase (n-C16:1) | H2O + Phosphatidylglycerophosphate (dihexadec-9-enoyl, n-C16:1) -> Phosphatidylglycerol (dihexadec-9-enoyl, n-C16:1) + phosphate | cytosol | 3.1.3.27 | Citrobacter_freundii_FDAARGOS_73__.RAST.CDS.537 or Citrobacter_freundii_FDAARGOS_73__.RAST.CDS.1835 | -
Phosphatidylserine syntase (n-C16:1) | CDP-1,2-dihexadec-9-enoylglycerol + L-serine -> CMP + H+ + phosphatidylserine (dihexadec-9-enoyl, n-C16:1) | cytosol | 2.7.8.8 | Citrobacter_freundii_FDAARGOS_73__.RAST.CDS.2861 | -
Phosphatidylserine decarboxylase (n-C16:1) | H+ + phosphatidylserine (dihexadec-9-enoyl, n-C16:1) -> CO2 + phosphatidylethanolamine (dihexadec-9enoyl, n-C16:1) | cytosol | 4.1.1.65 | Citrobacter_freundii_FDAARGOS_73__.RAST.CDS.4751 | -
Lysophospholipase L1 (2-acylglycerophosphotidate, n-C16:1) | 1-hexadec-9-enoyl-sn-glycerol 3-phosphate + H2O -> Glycerol 3-phosphate + H+ + Hexadecenoate (n-C16:1) | cytosol | 3.1.1.5 | Citrobacter_freundii_FDAARGOS_73__.RAST.CDS.4391 | -
glycerol-3-phosphate acyltransferase (C18:0) | Glycerol 3-phosphate + Octadecanoyl-ACP (n-C18:0ACP) -> 1-octadecanoyl-sn-glycerol 3-phosphate + acyl carrier protein | cytosol | 2.3.1.15 | Citrobacter_freundii_FDAARGOS_73__.RAST.CDS.4630 or (Citrobacter_freundii_FDAARGOS_73__.RAST.CDS.3610 and Citrobacter_freundii_FDAARGOS_73__.RAST.CDS.1170) | -
stearoyl-1-acylglycerol-3-phosphate O-acyltransferase | 1-octadecanoyl-sn-glycerol 3-phosphate + Stearoyl-CoA (n-C18:0CoA) -> CoA + 1,2-dioctadecanoyl-sn-glycerol 3-phosphate | cytosol | 2.3.1.51 | Citrobacter_freundii_FDAARGOS_73__.RAST.CDS.3575 | -
CDP-diacylglycerol synthetase (n-C18:0) | CTP + H+ + 1,2-dioctadecanoyl-sn-glycerol 3-phosphate -> CDP-1,2-dioctadecanoylglycerol + Diphosphate | cytosol | 2.7.7.41 | Citrobacter_freundii_FDAARGOS_73__.RAST.CDS.270 | -
CDP-Diacylglycerol pyrophostatase (n-C18:0) | CDP-1,2-dioctadecanoylglycerol + H2O -> CMP + 2 H+ + 1,2-dioctadecanoyl-sn-glycerol 3-phosphate | cytosol | 3.6.1.26 | Citrobacter_freundii_FDAARGOS_73__.RAST.CDS.4488 | -
Phosphatidylglycerol synthase (n-C18:0) | CDP-1,2-dioctadecanoylglycerol + Glycerol 3-phosphate -> CMP + H+ + Phosphatidylglycerophosphate (dioctadecanoyl, n-C18:0) | cytosol | 2.7.8.5 | Citrobacter_freundii_FDAARGOS_73__.RAST.CDS.2199 | -
phosphatidylglycerol phosphate phosphatase (n-C18:0) | H2O + Phosphatidylglycerophosphate (dioctadecanoyl, n-C18:0) -> Phosphatidylglycerol (dioctadecanoyl, n-C18:0) + phosphate | cytosol | 3.1.3.27 | Citrobacter_freundii_FDAARGOS_73__.RAST.CDS.537 or Citrobacter_freundii_FDAARGOS_73__.RAST.CDS.1835 | -
Phosphatidylserine syntase (n-C18:0) | CDP-1,2-dioctadecanoylglycerol + L-serine -> CMP + H+ + phosphatidylserine (dioctadecanoyl, n-C18:0) | cytosol | 2.7.8.8 | Citrobacter_freundii_FDAARGOS_73__.RAST.CDS.2861 | -
Phosphatidylserine decarboxylase (n-C18:0) | H+ + phosphatidylserine (dioctadecanoyl, n-C18:0) -> CO2 + phosphatidylethanolamine (dioctadecanoyl, n-C18:0) | cytosol | 4.1.1.65 | Citrobacter_freundii_FDAARGOS_73__.RAST.CDS.4751 | -
1-octadecanoyl-sn-glycerol 3-phosphate O-acyltransferase (n-C18:0) | 1-octadecanoyl-sn-glycerol 3-phosphate + Octadecanoyl-ACP (n-C18:0ACP) -> acyl carrier protein + 1,2-dioctadecanoyl-sn-glycerol 3-phosphate | cytosol | 2.3.1.51 | Citrobacter_freundii_FDAARGOS_73__.RAST.CDS.3575 | -
Lysophospholipase L1 (2-acylglycerophosphotidate, n-C18:0) | 1-octadecanoyl-sn-glycerol 3-phosphate + H2O -> Glycerol 3-phosphate + H+ + octadecanoate (n-C18:0) | cytosol | 3.1.1.5 | Citrobacter_freundii_FDAARGOS_73__.RAST.CDS.4391 | -
glycerol-3-phosphate acyltransferase (C18:1) | Glycerol 3-phosphate + cis-octadec-11-enoyl-[acyl-carrier protein] (n-C18:1) -> 1-octadec-11-enoyl-sn-glycerol 3-phosphate + acyl carrier protein | cytosol | 2.3.1.15 | Citrobacter_freundii_FDAARGOS_73__.RAST.CDS.4630 or (Citrobacter_freundii_FDAARGOS_73__.RAST.CDS.1170 and Citrobacter_freundii_FDAARGOS_73__.RAST.CDS.3610) | -
1-octadec-7-enoyl-sn-glycerol 3-phosphate O-acyltransferase (n-C18:1) | 1-octadec-11-enoyl-sn-glycerol 3-phosphate + cis-octadec-11-enoyl-[acyl-carrier protein] (n-C18:1) -> acyl carrier protein + 1,2-dioctadec-11-enoyl-sn-glycerol 3-phosphate | cytosol | 2.3.1.51 | Citrobacter_freundii_FDAARGOS_73__.RAST.CDS.3575 | -
CDP-diacylglycerol synthetase (n-C18:1) | CTP + H+ + 1,2-dioctadec-11-enoyl-sn-glycerol 3-phosphate -> CDP-1,2-dioctadec-11-enoylglycerol + Diphosphate | cytosol | 2.7.7.41 | Citrobacter_freundii_FDAARGOS_73__.RAST.CDS.270 | -
CDP-Diacylglycerol pyrophostatase (n-C18:1) | CDP-1,2-dioctadec-11-enoylglycerol + H2O -> CMP + 2 H+ + 1,2-dioctadec-11-enoyl-sn-glycerol 3-phosphate | cytosol | 3.6.1.26 | Citrobacter_freundii_FDAARGOS_73__.RAST.CDS.4488 | -
Phosphatidylglycerol synthase (n-C18:1) | CDP-1,2-dioctadec-11-enoylglycerol + Glycerol 3-phosphate -> CMP + H+ + Phosphatidylglycerophosphate (dioctadec-11-enoyl, n-C18:1) | cytosol | 2.7.8.5 | Citrobacter_freundii_FDAARGOS_73__.RAST.CDS.2199 | -
phosphatidylglycerol phosphate phosphatase (n-C18:1) | H2O + Phosphatidylglycerophosphate (dioctadec-11-enoyl, n-C18:1) -> Phosphatidylglycerol (dioctadec-11-enoyl, n-C18:1) + phosphate | cytosol | 3.1.3.27 | Citrobacter_freundii_FDAARGOS_73__.RAST.CDS.537 or Citrobacter_freundii_FDAARGOS_73__.RAST.CDS.1835 | -
Phosphatidylserine syntase (n-C18:1) | CDP-1,2-dioctadec-11-enoylglycerol + L-serine -> CMP + H+ + phosphatidylserine (dioctadec-11-enoyl, n-C18:1) | cytosol | 2.7.8.8 | Citrobacter_freundii_FDAARGOS_73__.RAST.CDS.2861 | -
Phosphatidylserine decarboxylase (n-C18:1) | H+ + phosphatidylserine (dioctadec-11-enoyl, n-C18:1) -> CO2 + phosphatidylethanolamine (dioctadec-11-enoyl, n-C18:1) | cytosol | 4.1.1.65 | Citrobacter_freundii_FDAARGOS_73__.RAST.CDS.4751 | -
Lysophospholipase L1 (2-acylglycerophosphotidate, n-C18:1) | 1-octadec-11-enoyl-sn-glycerol 3-phosphate + H2O -> Glycerol 3-phosphate + H+ + octadecenoate (n-C18:1) | cytosol | 3.1.1.5 | Citrobacter_freundii_FDAARGOS_73__.RAST.CDS.4391 | -
anteisopentadecanoyl-glycerol-3-phosphate O-acyltransferase | fa4coa,Anteiso-C15:0 CoA Anteisopentadecanoyl-CoA + Glycerol 3-phosphate + H+ -> 1-anteisopentadecanoyl-sn-glycerol 3-phosphate (12-methyl-tetradecanoyl, anteiso-C15) + CoA | cytosol | 2.3.1.15 | Citrobacter_freundii_FDAARGOS_73__.RAST.CDS.4630 or (Citrobacter_freundii_FDAARGOS_73__.RAST.CDS.3610 and Citrobacter_freundii_FDAARGOS_73__.RAST.CDS.1170) | -
anteisopentadecanoyl-1-acylglycerol-3-phosphate O-acyltransferase | 1-anteisopentadecanoyl-sn-glycerol 3-phosphate (12-methyl-tetradecanoyl, anteiso-C15) + fa4coa,Anteiso-C15:0 CoA Anteisopentadecanoyl-CoA -> CoA + H+ + 1,2-dianteisopentadecanoyl-sn-glycerol 3-phosphate (12-methyl-tetradecanoyl, anteiso-C15) | cytosol | 2.3.1.51 | Citrobacter_freundii_FDAARGOS_73__.RAST.CDS.3575 | -
anteisopentadecanoyl-phosphatidate cytidylyltransferase | CTP + H+ + 1,2-dianteisopentadecanoyl-sn-glycerol 3-phosphate (12-methyl-tetradecanoyl, anteiso-C15) -> CDP-1,2-dianteisopentadecanoylglycerol (12-methyl-tetradecanoyl, anteiso-C15) + Diphosphate | cytosol | 2.7.7.41 | Citrobacter_freundii_FDAARGOS_73__.RAST.CDS.270 | -
anteisopentadecanoyl-CDPdiacylglycerolsn-glycerol-3-phosphate 3-phosphatidyltransferase | CDP-1,2-dianteisopentadecanoylglycerol (12-methyl-tetradecanoyl, anteiso-C15) + Glycerol 3-phosphate -> CMP + H+ + Phosphatidylglycerophosphate (12-methyl-tetradecanoyl, anteiso-C15) | cytosol | 2.7.8.5 | Citrobacter_freundii_FDAARGOS_73__.RAST.CDS.2199 | -
anteisopentadecanoyl-Phosphatidylglycerophosphate phosphohydrolase | H2O + Phosphatidylglycerophosphate (12-methyl-tetradecanoyl, anteiso-C15) -> Phosphatidylglycerol (12-methyl-tetradecanoyl, anteiso-C15) + phosphate | cytosol | 3.1.3.27 | Citrobacter_freundii_FDAARGOS_73__.RAST.CDS.537 or Citrobacter_freundii_FDAARGOS_73__.RAST.CDS.1835 | -
anteisopentadecanoyl-CDPdiacylglycerol-serine O-phosphatidyltransferase | CDP-1,2-dianteisopentadecanoylglycerol (12-methyl-tetradecanoyl, anteiso-C15) + L-serine -> CMP + H+ + Phosphatidylserine (12-methyl-tetradecanoyl, anteiso-C15) | cytosol | 2.7.8.8 | Citrobacter_freundii_FDAARGOS_73__.RAST.CDS.2861 | -
anteisopentadecanoyl-phosphatidylserine decarboxylase | H+ + Phosphatidylserine (12-methyl-tetradecanoyl, anteiso-C15) -> CO2 + Phosphatidylethanolamine (12-methyl-tetradecanoyl, anteiso-C15) | cytosol | 4.1.1.65 | Citrobacter_freundii_FDAARGOS_73__.RAST.CDS.4751 | -

Subsystem: Glycerophospholipid metabolism